AMP biosynthesis via salvage pathway in Lacrimispora celerecrescens

Class: Purine metabolism. Proteins placed by automatic annotation (unreviewed entries).

Sub-pathway: AMP from adenine
Step 1 of 1: adenine phosphoribosyltransferase (EC 2.4.2.7). Genes: apt (IO98_19540, A0A084JGE5)
  AMP + diphosphate = 5-phospho-alpha-D-ribose 1-diphosphate + adenine [RHEA:16609]
